Protein-protein interactions at synapses

Organism: Bos taurus
Source: Reactome R-BTA-6794362

Inferred computationally, by protein orthology, from the curated human pathway; names of forms and residue numbers follow that pathway's proteins.

PMID: 17275284, 16337696, 16337695, 18923512, 17299456

Part of: Neuronal System
Sub-pathways:
- Neurexins and neuroligins
- Synaptic adhesion-like molecules
- Receptor-type tyrosine-protein phosphatases

Genes (sub-pathways included) (56): A0A3Q1M212, CASK, DLG1, DLG3, DLG4, DLGAP1, DLGAP4, E1BBJ2, E1BFN9, EPB41, EPB41L1, EPB41L2, EPB41L3, EPB41L5, F1MMZ4, FLOT1, FLOT2, G3X7N7, GRM1, GRM5, HOMER1, HOMER2, HOMER3, IL1RAP, LRFN1, LRFN2, LRFN3, LRFN4, LRRC4B, LRRTM1, LRRTM2, LRRTM3, LRRTM4, NLGN1, NLGN2, NLGN3, NRXN3, NTRK3, PPFIA1, PPFIA2, PPFIA3, PPFIA4, PPFIBP1, PPFIBP2, PTPRD, PTPRF, PTPRS, SH3GLB2, SHANK1, SHANK3, SLITRK1, SLITRK2, SLITRK3, SLITRK4, SLITRK5, SLITRK6